Cysteine biosynthesis in Sinomonas atrocyanea KCTC 3377

Genome GCF_001577305.1 (Actinomycetota); 5 of 8 orthologous groups present.

- CysN, Sulfate adenylyltransferase large subunit (COG2895; EC 2.7.7.4): SA2016_RS15635 (WP_066499818.1, 461 aa)
- CysH, Phosphoadenylyl sulfate (PAPS) reductase (COG0175; EC 1.8.4.8): SA2016_RS15640 (WP_066499819.1, 312 aa), SA2016_RS15645 (WP_066499821.1, 248 aa)
- CysI, Sulfite reductase beta subunit (hemoprotein) (COG0155; EC 1.8.1.2): SA2016_RS15650 (WP_066499823.1, 572 aa)
- CysE, Serine acetyltransferase (COG1045; EC 2.3.1.30): SA2016_RS11750 (WP_229710818.1, 192 aa)
- CysK, Cysteine synthase (COG0031; EC 2.5.1.47): SA2016_RS11745 (WP_066498226.1, 311 aa), SA2016_RS12730 (WP_066498616.1, 366 aa), SA2016_RS15390 (WP_066502669.1, 461 aa)
Not found in this genome: MET3 (COG2046), CysC (COG0529), CysJ (COG0369)
